Vesicle trafficking > multi-pathway trafficking regulation > vesicle tethering > Golgin-mediated tethering
Manihot esculenta, MapMan bin assignment (MapMan store resource 540)

Identifier: 22.5.2.10
Parent bin: Vesicle trafficking > multi-pathway trafficking regulation > vesicle tethering
Child terms with annotated genes: Vesicle trafficking > multi-pathway trafficking regulation > vesicle tethering > Golgin-mediated tethering > golgin (GRIP) (2); Vesicle trafficking > multi-pathway trafficking regulation > vesicle tethering > Golgin-mediated tethering > golgin (CASP) (2); Vesicle trafficking > multi-pathway trafficking regulation > vesicle tethering > Golgin-mediated tethering > golgin (GC1) (1); Vesicle trafficking > multi-pathway trafficking regulation > vesicle tethering > Golgin-mediated tethering > golgin (GC2) (1); Vesicle trafficking > multi-pathway trafficking regulation > vesicle tethering > Golgin-mediated tethering > golgin (GC3/GC4) (1); Vesicle trafficking > multi-pathway trafficking regulation > vesicle tethering > Golgin-mediated tethering > golgin (GC5/TMF) (1); Vesicle trafficking > multi-pathway trafficking regulation > vesicle tethering > Golgin-mediated tethering > golgin (GC6) (2)

Vesicle trafficking > multi-pathway trafficking regulation > vesicle tethering > Golgin-mediated tethering > golgin (GRIP) (2):
- LOC110609661 (protein GRIP)
- LOC110629538 (protein GRIP)

Vesicle trafficking > multi-pathway trafficking regulation > vesicle tethering > Golgin-mediated tethering > golgin (CASP) (2):
- LOC110626842 (protein CASP)
- LOC110615986 (protein CASP)

Vesicle trafficking > multi-pathway trafficking regulation > vesicle tethering > Golgin-mediated tethering > golgin (GC1) (1):
- LOC110603848 (golgin candidate 1)

Vesicle trafficking > multi-pathway trafficking regulation > vesicle tethering > Golgin-mediated tethering > golgin (GC2) (1):
LOC110600287

Vesicle trafficking > multi-pathway trafficking regulation > vesicle tethering > Golgin-mediated tethering > golgin (GC3/GC4) (1):
- LOC110619260 (golgin candidate 4)

Vesicle trafficking > multi-pathway trafficking regulation > vesicle tethering > Golgin-mediated tethering > golgin (GC5/TMF) (1):
LOC110625915

Vesicle trafficking > multi-pathway trafficking regulation > vesicle tethering > Golgin-mediated tethering > golgin (GC6) (2):
LOC110605177, LOC110601303
